One subsystem of EMBL GEMs Chryseobacterium vrystaatense LMG 22846, a genome-scale metabolic model of Chryseobacterium vrystaatense LMG 22846: 115 reactions and 96 genes.
The model file names no subsystems; reactions are grouped by the subsystem or pathway that their identifiers have in BiGG, VMH, KEGG or MetaCyc, so a group may be only a fragment of its pathway.

1. 4-amino-4-deoxychorismate synthase, EC 2.6.1.85
   Chorismate + L-Glutamine => 4-amino-4-deoxychorismate + L-Glutamate  (cytosol)
   Genes: WP_034739970.1 and WP_051890086.1

2. 4-aminobenzoate synthase, EC 4.1.3.38
   4-amino-4-deoxychorismate => 4-Aminobenzoate + H+ + Pyruvate  (cytosol)

3. Dihydropteroate synthase, EC 2.5.1.15
   4-Aminobenzoate + 6-hydroxymethyl-dihydropterin pyrophosphate => Dihydropteroate + Diphosphate  (cytosol)
   Genes: WP_084694520.1

4. Dihydrofolate synthase, EC 6.3.2.17
   ATP + Dihydropteroate + L-Glutamate => ADP + 7,8-Dihydrofolate + H+ + Phosphate  (cytosol)
   Genes: WP_034739663.1 or WP_084694520.1

5. Dihydrofolate reductase, EC 1.5.1.3
   7,8-Dihydrofolate + H+ + NADPH <=> NADP+ + 5,6,7,8-Tetrahydrofolate  (cytosol)
   Genes: WP_034742490.1

6. 1-deoxy-D-xylulose 5-phosphate synthase, EC 2.2.1.7
   Glyceraldehyde 3-phosphate + H+ + Pyruvate => CO2 + 1-deoxy-D-xylulose 5-phosphate  (cytosol)

7. Pyridoxine 5'-phosphate synthase
   1-deoxy-D-xylulose 5-phosphate + NAD+ + O-Phospho-4-hydroxy-L-threonine => CO2 + H+ + 2 H2O + NADH + Pyridoxine 5'-phosphate + Phosphate  (cytosol)
   Genes: WP_034745956.1 and WP_034746612.1

8. Pyridoxine 5'-phosphate oxidase, EC 1.4.3.5
   O2 + Pyridoxine 5'-phosphate => Hydrogen peroxide + Pyridoxal 5'-phosphate  (cytosol)
   Genes: WP_034743437.1 or WP_034748419.1

9. D-alanine transaminase
   D-Alanine + Pyridoxal 5'-phosphate => Pyridoxamine 5'-phosphate + Pyruvate  (cytosol)
   Genes: WP_034748140.1

10. Hypothetical enyme, EC 3.1.3.74
   H2O + Pyridoxamine 5'-phosphate => Phosphate + Pyridoxamine  (cytosol)

11. Pyridoxamine 5'-phosphate oxidase, EC 1.4.3.5
   H2O + O2 + Pyridoxamine 5'-phosphate => Hydrogen peroxide + Ammonium + Pyridoxal 5'-phosphate  (cytosol)
   Genes: WP_034743437.1 or WP_034748419.1

12. Alanine transaminase
   L-Alanine + Pyridoxal 5'-phosphate => Pyridoxamine 5'-phosphate + Pyruvate  (cytosol)
   Genes: WP_034748140.1

13. Thiazole phosphate synthesis
   ATP + Dehydroglycine + 1-deoxy-D-xylulose 5-phosphate + H+ + IscS with bound sulfur + NADPH => 4-Methyl-5-(2-phosphoethyl)-thiazole + AMP + CO2 + 2 H2O + IscS sulfur acceptor protein + NADP+ + Diphosphate  (cytosol)

14. Thiamine-phosphate diphosphorylase, EC 2.5.1.3
   2-Methyl-4-amino-5-hydroxymethylpyrimidine diphosphate + 4-Methyl-5-(2-phosphoethyl)-thiazole + H+ => Diphosphate + Thiamin monophosphate  (cytosol)
   Genes: WP_034740229.1 or WP_034740231.1 or WP_034741824.1 or WP_034741826.1

15. Thiamine-phosphate kinase, EC 2.7.4.16
   ATP + Thiamin monophosphate => ADP + Thiamine diphosphate  (cytosol)
   Genes: WP_034739588.1

16. Acidphosphatase, EC 3.1.3.2
   2 H2O + Thiamine diphosphate => H+ + 2 Phosphate + Thiamin  (cytosol)

17. ISC Cysteine desulfuration
   L-Cysteine + IscS sulfur acceptor protein => L-Alanine + IscS with bound sulfur  (cytosol)
   Genes: WP_034741498.1

18. Glutamyl-tRNA synthetase, EC 6.1.1.24
   ATP + L-Glutamate + TRNA (Glu) => AMP + L-Glutamyl-tRNA(Glu) + Diphosphate  (cytosol)
   Genes: WP_034746566.1

19. Glutamyl-tRNA reductase, EC 1.2.1.70
   L-Glutamyl-tRNA(Glu) + H+ + NADPH => L-Glutamate 1-semialdehyde + NADP+ + TRNA (Glu)  (cytosol)
   Genes: WP_034739306.1

20. Glutamate-1-semialdehyde aminotransferase, EC 5.4.3.8
   L-Glutamate 1-semialdehyde <=> 5-Amino-4-oxopentanoate  (cytosol)
   Genes: WP_034745683.1

21. Porphobilinogen synthase, EC 4.2.1.24
   2 5-Amino-4-oxopentanoate => H+ + 2 H2O + Porphobilinogen  (cytosol)
   Genes: WP_034747999.1

22. Hydroxymethylbilane synthase, EC 4.3.1.8
   H2O + 4 Porphobilinogen => Hydroxymethylbilane + 4 Ammonium  (cytosol)
   Genes: WP_034739308.1

23. Uroporphyrinogen-III synthase, EC 4.2.1.75
   Hydroxymethylbilane => H2O + Uroporphyrinogen III  (cytosol)

24. Uroporphyrinogen methyltransferase, EC 2.1.1.107
   2 S-Adenosyl-L-methionine + Uroporphyrinogen III => 2 S-Adenosyl-L-homocysteine + Dihydrosirohydrochlorin + H+  (cytosol)
   Genes: WP_034739540.1 or WP_034739546.1

25. Sirohydrochlorin dehydrogenase (NAD), EC 1.3.1.76
   Dihydrosirohydrochlorin + NAD+ => H+ + NADH + Sirohydrochlorin  (cytosol)
   Genes: WP_034739540.1 or WP_034739546.1

26. Sirohydrochlorin ferrochelatase, EC 4.99.1.4
   Fe2+ + Sirohydrochlorin => 3 H+ + Siroheme  (cytosol)
   Genes: WP_034739540.1 or WP_034739546.1

27. Uroporphyrinogen decarboxylase (uroporphyrinogen III), EC 4.1.1.37
   4 H+ + Uroporphyrinogen III => 4 CO2 + Coproporphyrinogen III  (cytosol)
   Genes: WP_034739317.1

28. Coproporphyrinogen oxidase (O2 required), EC 1.3.3.3
   Coproporphyrinogen III + 2 H+ + O2 => 2 CO2 + 2 H2O + Protoporphyrinogen IX  (cytosol)
   Genes: WP_084694519.1

29. Protoporphyrinogen oxidase (aerobic), EC 1.3.3.4
   1.5 O2 + Protoporphyrinogen IX => 3 H2O + Protoporphyrin  (cytosol)
   Genes: WP_034743210.1 or WP_034748663.1

30. Ferrochelatase, EC 4.99.1.1
   Fe2+ + Protoporphyrin => 2 H+ + Protoheme  (cytosol)
   Genes: WP_034749093.1

31. Oxygen Independent coproporphyrinogen-III oxidase, EC 1.3.99.22
   2 S-Adenosyl-L-methionine + Coproporphyrinogen III => 2 CO2 + 2 5'-Deoxyadenosine + 2 L-Methionine + Protoporphyrinogen IX  (cytosol)
   Genes: WP_034743611.1

32. 5'-deoxyadenosine nuclosidase
   5'-Deoxyadenosine + H2O => 5'-deoxyribose + Adenine  (cytosol)

33. O-Phospho-4-hydroxy-L-threonine:2-oxoglutarate aminotransferase, EC 2.6.1.52
   L-Glutamate + 2-Oxo-3-hydroxy-4-phosphobutanoate <=> 2-Oxoglutarate + O-Phospho-4-hydroxy-L-threonine  (cytosol)

34. 4-Hydroxy-L-threonine synthase, EC 4.2.3.1
   H2O + O-Phospho-4-hydroxy-L-threonine => 4-Hydroxy-L-threonine + Phosphate  (cytosol)
   Genes: WP_034749723.1

35. 4-Hydroxy-L-threonine kinase, EC 2.7.1
   4-Hydroxy-L-threonine + ATP => ADP + H+ + O-Phospho-4-hydroxy-L-threonine  (cytosol)
   Genes: WP_034749154.1

36. 4-amino-2-methyl-5-phosphomethylpyrimidine synthetase
   5-amino-1-(5-phospho-D-ribosyl)imidazole + H2O => 4-Amino-2-methyl-5-phosphomethylpyrimidine + 2 Formate + 4 H+  (cytosol)
   Genes: WP_034740227.1

37. Phosphomethylpyrimidine kinase, EC 2.7.4.7
   4-Amino-2-methyl-5-phosphomethylpyrimidine + ATP => 2-Methyl-4-amino-5-hydroxymethylpyrimidine diphosphate + ADP  (cytosol)
   Genes: WP_034741826.1

38. 4-amino-2-methyl-5-phosphomethylpyrimidine synthetase
   5-amino-1-(5-phospho-D-ribosyl)imidazole + H2O + NAD+ => 4-Amino-2-methyl-5-phosphomethylpyrimidine + 2 Formate + 3 H+ + NADH  (cytosol)
   Genes: WP_034740227.1

39. Aspartate 1-decarboxylase, EC 4.1.1.15
   L-Aspartate + H+ => Beta-Alanine + CO2  (cytosol)
   Genes: WP_034706528.1 or WP_034744765.1

40. Pantothenate synthase, EC 6.3.2.1
   Beta-Alanine + ATP + (R)-Pantoate => AMP + H+ + (R)-Pantothenate + Diphosphate  (cytosol)
   Genes: WP_034742040.1

41. Pantothenate kinase, EC 2.7.1.33
   ATP + (R)-Pantothenate => D-4'-Phosphopantothenate + ADP + H+  (cytosol)
   Genes: WP_034739287.1 or WP_034745149.1

42. Phosphopantothenate-cysteine ligase, EC 6.3.2.5
   D-4'-Phosphopantothenate + CTP + L-Cysteine => N-((R)-4-Phosphopantothenoyl)-L-cysteine + CMP + H+ + Diphosphate  (cytosol)
   Genes: WP_034740070.1

43. Phosphopantothenoylcysteine decarboxylase, EC 4.1.1.36
   N-((R)-4-Phosphopantothenoyl)-L-cysteine + H+ => CO2 + Pantetheine 4'-phosphate  (cytosol)
   Genes: WP_034740070.1

44. Pantetheine-phosphate adenylyltransferase, EC 2.7.7.3
   ATP + H+ + Pantetheine 4'-phosphate => Dephospho-CoA + Diphosphate  (cytosol)
   Genes: WP_034742480.1

45. Dephospho-CoA kinase, EC 2.7.1.24
   ATP + Dephospho-CoA => ADP + CoA + H+  (cytosol)
   Genes: WP_034746822.1 or WP_051890161.1

46. L-aspartate oxidase, EC 1.4.3.16
   L-Aspartate + O2 => H+ + Hydrogen peroxide + Iminoaspartate  (cytosol)

47. Quinolinate synthase, EC 2.5.1.72
   Dihydroxyacetone phosphate + Iminoaspartate => 2 H2O + Phosphate + Quinolinate  (cytosol)
   Genes: WP_034749135.1

48. Nicotinate-nucleotide diphosphorylase (carboxylating), EC 2.4.2.19
   2 H+ + 5-Phospho-alpha-D-ribose 1-diphosphate + Quinolinate => CO2 + Nicotinate D-ribonucleotide + Diphosphate  (cytosol)
   Genes: WP_034740474.1

49. Biotin synthase (ala-L producing)
   L-Cysteine + Dethiobiotin => L-Alanine + Biotin + 2 H+  (cytosol)
   Genes: WP_034744798.1

50. Biotin synthase, EC 2.8.1.6
   Dethiobiotin + 2 Sulfur <=> Biotin + Hydrogen sulfide  (cytosol)

51. Biotin synthase, EC 2.8.1.6
   S-Adenosyl-L-methionine + Dethiobiotin + Sulfur => Biotin + 5'-Deoxyadenosine + H+ + L-Methionine  (cytosol)
   Genes: WP_034744798.1

52. Chorismate pyruvate lyase, EC 4.1.3.40
   Chorismate => 4-Hydroxybenzoate + Pyruvate  (cytosol)
   Genes: WP_034739970.1

53. 3,4-Dihydroxy-2-butanone-4-phosphate synthase, EC 4.1.99.12
   D-Ribulose 5-phosphate => 3,4-dihydroxy-2-butanone 4-phosphate + Formate + H+  (cytosol)
   Genes: WP_034749070.1 or WP_034749567.1 or WP_051889807.1

54. Riboflavin synthase, EC 2.5.1.78
   4-(1-D-Ribitylamino)-5-aminouracil + 3,4-dihydroxy-2-butanone 4-phosphate => 6,7-Dimethyl-8-(1-D-ribityl)lumazine + 2 H2O + Phosphate  (cytosol)
   Genes: WP_034739362.1 or WP_034746616.1 or (WP_034739362.1 and WP_034746616.1)

55. Riboflavin synthase, EC 2.5.1.9
   2 6,7-Dimethyl-8-(1-D-ribityl)lumazine => 4-(1-D-Ribitylamino)-5-aminouracil + Riboflavin  (cytosol)
   Genes: WP_034739362.1 or (WP_034739362.1 and WP_034746616.1)

56. Flavin reductase, EC 1.5.1.41
   H+ + NADPH + Riboflavin => NADP+ + Reduced riboflavin  (cytosol)
   Genes: WP_034739106.1

57. Flavin reductase (NAD), EC 1.5.1.41
   H+ + NADH + Riboflavin => NAD+ + Reduced riboflavin  (cytosol)
   Genes: WP_034739106.1

58. Riboflavin kinase, EC 2.7.1.26
   ATP + Riboflavin => ADP + FMN + H+  (cytosol)
   Genes: WP_034745039.1

59. FMN adenylyltransferase, EC 2.7.7.2
   ATP + FMN + H+ => FAD + Diphosphate  (cytosol)
   Genes: WP_034745039.1

60. FMN reductase, EC 1.5.1.42
   FMN + H+ + NADH => Reduced FMN + NAD+  (cytosol)
   Genes: WP_084694581.1

61. 2,3-dihydroxybenzoylserine hydrolase
   2,3-dihydroxybenzoylserine + H2O => 2,3-Dihydroxybenzoate + L-Serine  (cytosol)

62. 2,3-dihydroxybenzoate adenylate synthase, EC 2.7.7.58
   2,3-Dihydroxybenzoate + ATP + H+ => (2,3-Dihydroxybenzoyl)adenylate + Diphosphate  (cytosol)

63. Enterochelin synthase
   3 (2,3-Dihydroxybenzoyl)adenylate + 3 L-seryl-AMP => 6 AMP + Enterochelin + 6 H+  (cytosol)

64. (L-seryl)adenylate synthase
   ATP + H+ + L-Serine <=> Diphosphate + L-seryl-AMP  (cytosol)

65. Erythrose 4-phosphate dehydrogenase, EC 1.2.1.72
   D-Erythrose 4-phosphate + H2O + NAD+ <=> 4-Phospho-D-erythronate + 2 H+ + NADH  (cytosol)
   Genes: WP_034749250.1

66. Erythronate 4-phosphate (4per) dehydrogenase, EC 1.1.1.290
   4-Phospho-D-erythronate + NAD+ <=> H+ + NADH + 2-Oxo-3-hydroxy-4-phosphobutanoate  (cytosol)
   Genes: WP_034740255.1

67. GDP diphosphokinase, EC 2.7.6.5
   ATP + GDP => AMP + H+ + Guanosine 3',5'-bis(diphosphate)  (cytosol)
   Genes: WP_034743659.1

68. Guanosine-3',5'-bis(diphosphate) 3'-diphosphatase, EC 3.1.7.2
   H2O + Guanosine 3',5'-bis(diphosphate) => GDP + Diphosphate  (cytosol)
   Genes: WP_034742425.1

69. Glutathione oxidoreductase, EC 1.8.1.7
   Oxidized glutathione + H+ + NADPH <=> 2 Reduced glutathione + NADP+  (cytosol)

70. Glutathione hydralase (periplasmic), EC 3.4.19, 3.4.19.13
   Reduced glutathione + H2O => Cys-Gly + L-Glutamate  (periplasm)
   Genes: WP_034743370.1

71. GTP cyclohydrolase I, EC 3.5.4.16
   GTP + H2O => 2-Amino-4-hydroxy-6-(erythro-1,2,3-trihydroxypropyl)dihydropteridine triphosphate + Formate + H+  (cytosol)
   Genes: WP_034725871.1

72. Dihydroneopterin triphosphate pyrophosphatase, EC 3.6.1.67
   2-Amino-4-hydroxy-6-(erythro-1,2,3-trihydroxypropyl)dihydropteridine triphosphate + H2O => Dihydroneopterin monophosphate + H+ + Diphosphate  (cytosol)
   Genes: WP_034740210.1 or WP_034746117.1 or WP_034748757.1

73. Dihydroneopterin monophosphate dephosphorylase, EC 3.6.1.-
   Dihydroneopterin monophosphate + H2O => Dihydroneopterin + Phosphate  (cytosol)
   Genes: WP_034740210.1 or WP_034748757.1

74. Dihydroneopterin aldolase reversible, EC 4.1.2.25
   Dihydroneopterin <=> 6-hydroxymethyl dihydropterin + Glycolaldehyde  (cytosol)
   Genes: WP_034748712.1 or WP_034749158.1

75. 6-hydroxymethyl-dihydropterin pyrophosphokinase, EC 2.7.6.3
   6-hydroxymethyl dihydropterin + ATP => 6-hydroxymethyl-dihydropterin pyrophosphate + AMP + H+  (cytosol)
   Genes: WP_034749057.1

76. GTP cyclohydrolase II (25drapp), EC 3.5.4.25
   GTP + 3 H2O => 2,5-Diamino-6-(ribosylamino)-4-(3H)-pyrimidinone 5'-phosphate + Formate + 2 H+ + Diphosphate  (cytosol)
   Genes: WP_034749070.1 or WP_051889807.1

77. Diaminohydroxyphosphoribosylaminopryrimidine deaminase (25drapp), EC 3.5.4.26
   2,5-Diamino-6-(ribosylamino)-4-(3H)-pyrimidinone 5'-phosphate + H+ + H2O => 5-Amino-6-(5'-phosphoribosylamino)uracil + Ammonium  (cytosol)
   Genes: WP_034742352.1

78. 5-amino-6-(5-phosphoribosylamino)uracil reductase, EC 1.1.1.193
   5-Amino-6-(5'-phosphoribosylamino)uracil + H+ + NADPH => 5-Amino-6-(5'-phosphoribitylamino)uracil + NADP+  (cytosol)
   Genes: WP_034742352.1 or (WP_034739362.1 and WP_034746616.1)

79. Pyrimidine phosphatase, EC 3.1.3.-
   5-Amino-6-(5'-phosphoribitylamino)uracil + H2O => 4-(1-D-Ribitylamino)-5-aminouracil + Phosphate  (cytosol)
   Genes: WP_034739362.1 and WP_034746616.1

80. GTP diphosphokinase, EC 2.7.6.5
   ATP + GTP => AMP + Guanosine 3'-diphosphate 5'-triphosphate + H+  (cytosol)
   Genes: WP_034743659.1

81. Guanosine 3'-diphosphate 5'-triphosphate 3'-diphosphatase, EC 3.1.7.2
   Guanosine 3'-diphosphate 5'-triphosphate + H2O => GTP + Diphosphate  (cytosol)
   Genes: WP_034742425.1

82. Hydroxyethylthiazole kinase, EC 2.7.1.50
   4-Methyl-5-(2-hydroxyethyl)-thiazole + ATP => 4-Methyl-5-(2-phosphoethyl)-thiazole + ADP + H+  (cytosol)
   Genes: WP_034742750.1

83. Hydroxymethylpyrimidine kinase (ATP), EC 2.7.1.49
   4-Amino-5-hydroxymethyl-2-methylpyrimidine + ATP => 4-Amino-2-methyl-5-phosphomethylpyrimidine + ADP + H+  (cytosol)
   Genes: WP_034741826.1

84. Isochorismate synthase, EC 5.4.4.2
   Chorismate <=> Isochorismate  (cytosol)
   Genes: WP_034745896.1

85. Isopentenyl-diphosphate D-isomerase, EC 5.3.3.2
   Isopentenyl diphosphate <=> Dimethylallyl diphosphate  (cytosol)
   Genes: WP_034743427.1

86. Dimethylallyltranstransferase, EC 2.5.1.1
   Dimethylallyl diphosphate + Isopentenyl diphosphate => Geranyl diphosphate + Diphosphate  (cytosol)
   Genes: WP_034746010.1 or WP_051890770.1

87. Geranyltranstransferase, EC 2.5.1.10
   Geranyl diphosphate + Isopentenyl diphosphate => Farnesyl diphosphate + Diphosphate  (cytosol)
   Genes: WP_034743955.1 or WP_034746010.1 or WP_051890770.1

88. Octaprenyl pyrophosphate synthase, EC 2.5.1.90
   Farnesyl diphosphate + 5 Isopentenyl diphosphate => All-trans-Octaprenyl diphosphate + 5 Diphosphate  (cytosol)
   Genes: WP_051890770.1

89. 1,4-dihydroxy-2-naphthoate octaprenyltransferase
   1,4-Dihydroxy-2-naphthoate + All-trans-Octaprenyl diphosphate => 2-Demethylmenaquinone 8 + CO2 + H+ + Diphosphate  (cytosol)
   Genes: WP_034745081.1

90. S-adenosylmethione:2-demethylmenaquinone methyltransferase
   2-Demethylmenaquinone 8 + S-Adenosyl-L-methionine => S-Adenosyl-L-homocysteine + H+ + Menaquinone 8  (cytosol)
   Genes: WP_034750872.1

91. 1,4-dihydroxy-2-naphthoate octaprenyltransferase, EC 2.5.1.74
   1,4-Dihydroxy-2-naphthoate + H+ + All-trans-Octaprenyl diphosphate => 2-Demethylmenaquinol 8 + CO2 + Diphosphate  (cytosol)
   Genes: WP_034745081.1

92. S-adenosylmethione:2-demthylmenaquinole methyltransferase (menaquinone 8), EC 2.1.1.163
   2-Demethylmenaquinol 8 + S-Adenosyl-L-methionine => S-Adenosyl-L-homocysteine + H+ + Menaquinol 8  (cytosol)
   Genes: WP_034743381.1 or WP_034750872.1

93. Undecaprenyl diphosphate synthase, EC 2.5.1, 2.5.1.31, 2.5.1.
   Farnesyl diphosphate + 8 Isopentenyl diphosphate => 8 Diphosphate + Undecaprenyl diphosphate  (cytosol)
   Genes: WP_034740380.1

94. Lipoyl(octanoyl) transferase
   H+ + Octanoyl-ACP (n-C8:0ACP) => Acyl carrier protein + Octanoate (protein bound)  (cytosol)
   Genes: WP_034743309.1

95. Lipoate synthase
   [4Fe-4S] iron-sulfur cluster + 2 S-Adenosyl-L-methionine + H+ + NAD+ + Octanoate (protein bound) => [2Fe-2S] iron-sulfur cluster + 2 5'-Deoxyadenosine + 2 Fe2+ + Lipoate (protein bound) + 2 L-Methionine + NADH  (cytosol)
   Genes: WP_034741239.1

96. Biotin synthase
   [2Fe-2S] iron-sulfur cluster + S-Adenosyl-L-methionine + Dethiobiotin => [2Fe-1S] desulfurated iron-sulfur cluster + Biotin + 5'-Deoxyadenosine + H+ + L-Methionine  (cytosol)
   Genes: WP_034744798.1

97. SUF [2Fe-2S] regeneration
   [2Fe-1S] desulfurated iron-sulfur cluster + ATP + H2O + SufBCD scaffold complex + SufSE with bound sulfur => ADP + 5 H+ + Phosphate + SufBCD with bound [2Fe-2S] cluster + SufSE sulfur acceptor complex  (cytosol)
   Genes: WP_034739320.1 and WP_034739381.1 and WP_034739385.1 and WP_034739671.1 and WP_034740504.1

98. SUF [2Fe-2S] Synthesis II
   ATP + FADH2 + 2 Fe2+ + H2O + SufBCD with bound [2Fe-2S] cluster + 2 SufSE with bound sulfur => ADP + FAD + 7 H+ + Phosphate + SufBCD with two bound [2Fe-2S] clusters + 2 SufSE sulfur acceptor complex  (cytosol)

99. SUF [4Fe-4S] Reduction
   FADH2 + 2 H+ + SufBCD with two bound [2Fe-2S] clusters => FAD + SufBCD with bound [4Fe-4S] cluster  (cytosol)
   Genes: WP_034739381.1 and WP_034739385.1 and WP_034740504.1

100. SUF [4Fe-4S] Transfer
   4 H+ + SufBCD with bound [4Fe-4S] cluster => [4Fe-4S] iron-sulfur cluster + SufBCD scaffold complex  (cytosol)

101. SUF Cysteine desulfuration
   L-Cysteine + SufSE sulfur acceptor complex => L-Alanine + SufSE with bound sulfur  (cytosol)
   Genes: WP_034739320.1 and WP_034739671.1

102. 3-methyl-2-oxobutanoate hydroxymethyltransferase, EC 2.1.2.11
   3-Methyl-2-oxobutanoate + H2O + 5,10-Methylenetetrahydrofolate => 2-Dehydropantoate + 5,6,7,8-Tetrahydrofolate  (cytosol)
   Genes: WP_034740216.1

103. 2-dehydropantoate 2-reductase, EC 1.1.1.169
   2-Dehydropantoate + H+ + NADPH => NADP+ + (R)-Pantoate  (cytosol)

104. NAD diphosphatase, EC 3.6.1.9
   H2O + NAD+ => AMP + 2 H+ + NMN  (cytosol)
   Genes: WP_034740267.1 or WP_034741596.1

105. Nicotinamide-nucleotide adenylyltransferase, EC 2.7.7.18
   ATP + H+ + NMN => NAD+ + Diphosphate  (cytosol)
   Genes: WP_034738712.1

106. NAD kinase, EC 2.7.1.23
   ATP + NAD+ => ADP + H+ + NADP+  (cytosol)
   Genes: WP_034739623.1

107. NAD synthase (nh3), EC 6.3.1.5
   ATP + Deamino-NAD+ + Ammonium => AMP + H+ + NAD+ + Diphosphate  (cytosol)
   Genes: WP_034745577.1

108. Nmn hydrolysis, EC 3.1.3.5
   H2O + NMN => Phosphate + N Ribosylnicotinamide C11H15N2O5  (extracellular space)
   Genes: WP_034739542.1

109. Nicotinamidase, EC 3.5.1.19
   H2O + Nicotinamide => Nicotinate + Ammonium  (cytosol)
   Genes: WP_034744596.1 or WP_084694612.1

110. Pyridoxal kinase, EC 2.7.1.35
   ATP + Pyridoxal => ADP + H+ + Pyridoxal 5'-phosphate  (cytosol)

111. Ribosylnicotinamide kinase, EC 2.7.1.22
   ATP + N Ribosylnicotinamide C11H15N2O5 => ADP + H+ + NMN  (cytosol)
   Genes: WP_034744735.1

112. O-succinylbenzoate-CoA synthase, EC 4.2.1.113
   2-Succinyl-6-hydroxy-2,4-cyclohexadiene-1-carboxylate => H2O + O-Succinylbenzoate  (cytosol)
   Genes: WP_034745796.1

113. O-succinylbenzoate-CoA ligase, EC 6.2.1.26
   ATP + CoA + O-Succinylbenzoate => AMP + Diphosphate + O-Succinylbenzoyl-CoA  (cytosol)
   Genes: WP_034749285.1

114. Naphthoate synthase, EC 4.1.3.36
   O-Succinylbenzoyl-CoA => CoA + 1,4-Dihydroxy-2-naphthoate  (cytosol)
   Genes: WP_034745083.1

115. Tyrosine lyase, EC 4.1.99.19
   S-Adenosyl-L-methionine + NADPH + L-Tyrosine => P-Cresol + 5'-Deoxyadenosine + Dehydroglycine + H+ + L-Methionine + NADP+  (cytosol)
   Genes: WP_034740233.1

Genes: WP_034749154.1, WP_034749723.1, WP_034739970.1, WP_051890086.1, WP_034748140.1, WP_034743381.1, WP_034750872.1, WP_034740227.1, WP_034742352.1, WP_034739362.1, WP_034746616.1, WP_034706528.1, WP_034744765.1, WP_034744798.1, WP_084694519.1, WP_034743611.1, WP_034749070.1, WP_034749567.1, WP_051889807.1, WP_034742490.1, WP_034739663.1, WP_084694520.1, WP_034745081.1, WP_034748712.1, WP_034749158.1, WP_034746010.1, WP_051890770.1, WP_034740210.1, WP_034748757.1, WP_034746117.1, WP_034746822.1, WP_051890161.1, WP_034749250.1, WP_034749093.1, WP_034739106.1, WP_034745039.1, WP_084694581.1, WP_034745683.1, WP_034743659.1, WP_034742425.1, WP_034739306.1, WP_034746566.1, WP_034743955.1, WP_034743370.1, WP_034725871.1, WP_034742750.1, WP_034739308.1, WP_034741826.1, WP_034749057.1, WP_034745896.1, WP_034741498.1, WP_034743427.1, WP_034743309.1, WP_034741239.1, WP_034740216.1, WP_034740267.1, WP_034741596.1, WP_034739623.1, WP_034745577.1, WP_034738712.1, WP_034739542.1, WP_034744596.1, WP_084694612.1, WP_034740474.1, WP_034745083.1, WP_034742040.1, WP_034743437.1, WP_034748419.1, WP_034745956.1, WP_034746612.1, WP_034740255.1, WP_034739287.1, WP_034745149.1, WP_034747999.1, WP_034740070.1, WP_034743210.1, WP_034748663.1, WP_034742480.1, WP_034749135.1, WP_034744735.1, WP_034739320.1, WP_034739381.1, WP_034739385.1, WP_034739671.1, WP_034740504.1, WP_034739540.1, WP_034739546.1, WP_034749285.1, WP_034745796.1, WP_034739588.1, WP_034740229.1, WP_034740231.1, WP_034741824.1, WP_034740233.1, WP_034740380.1, WP_034739317.1

Subsystem: Cofactor and Prosthetic Group Biosynthesis